AMP biosynthesis via salvage pathway in Cyclopterus lumpus

Class: Purine metabolism. Proteins placed by automatic annotation (unreviewed entries).

Sub-pathway: AMP from adenine
Step 1 of 1: adenine phosphoribosyltransferase (EC 2.4.2.7). Genes: aprt (A0A8C2XAF9)
  AMP + diphosphate = 5-phospho-alpha-D-ribose 1-diphosphate + adenine [RHEA:16609]

Sub-pathway: AMP from adenosine
Step 1 of 1: adenosine kinase (EC 2.7.1.20). Genes: adkb (A0A8C2X5R6), adka (A0A8C3AF54)
  adenosine + ATP = AMP + ADP + H(+) [RHEA:20824]
